Mitotic Anaphase

Organism: Mus musculus
Source: Reactome R-MMU-68882

Inferred computationally, by protein orthology, from the curated human pathway; names of forms and residue numbers follow that pathway's proteins.

Part of: Mitotic Metaphase and Anaphase
Sub-pathways:
- Separation of Sister Chromatids
- Nuclear Envelope (NE) Reassembly

Members (sub-pathways included) (207): Adrm1, Ahctf1, Anapc1, Anapc10, Anapc11, Anapc15, Anapc16, Anapc2, Anapc4, Anapc5, Anapc7, Ankle2, Aurkb, B9d2, Banf1, Bub1, Bub1b, Bub3, Cc2d1b, Ccnb1, Ccnb2, Cdc16, Cdc20, Cdc23, Cdc26, Cdc27, Cdca5, Cdca8, Cdk1, Cenpa, Cenpc1, Cenpe, Cenpf, Cenph, Cenpi, Cenpk, Cenpl, Cenpm, Cenpn, Cenpo, Cenpp, Cenpq, Cenps, Cenpt, Cenpu, Chmp2a, Chmp2b, Chmp3, Chmp4b, Chmp4c, Chmp6, Chmp7, Ckap5, Clasp1, Clasp2, Clip1, Dsn1, Dync1h1, Dync1i1, Dync1i2, Dync1li1, Dync1li2, Dynll1, Dynll2, Emd, Ercc6l, Espl1, Hdac8, Incenp, Ist1, Itgb3bp, Kif18a, Kif2a, Kif2b, Kif2c, Kntc1, Kpnb1, Lbr, Lmna, Lmnb1, Mad1l1, Mad2l1, Mapre1, Mis12, Ndc1, Ndc80, Nde1, Ndel1, Nsl1, Nudc, Nuf2, Nup107, Nup133, Nup155, Nup160, Nup188, Nup205, Nup35, Nup37, Nup43, Nup85, Nup93, Nup98, Pafah1b1, Pds5a, Pds5b, Plk1, Pmf1, Pom121, Ppp1cc, Ppp2ca, Ppp2cb, Ppp2r1a, Ppp2r1b, Ppp2r2a, Ppp2r5a, Ppp2r5b, Ppp2r5c, Ppp2r5d, Ppp2r5e, Psma1, Psma2, Psma3, Psma4, Psma5, Psma6, Psma7, Psmb1, Psmb2, Psmb3, Psmb4, Psmb5, Psmb6, Psmb7, Psmc1, Psmc2, Psmc3, Psmc4, Psmc5, Psmc6, Psmd1, Psmd11, Psmd12, Psmd13, Psmd14, Psmd2, Psmd3, Psmd6, Psmd7, Psmd8, Pttg1, Rad21, Ran, Ranbp2, Rangap1, Rbm39, Rcc1, Rcc2, Rps27, Rps27a, Sec13, Seh1l, Sgo1, Sgo2a, Sirt2, Ska1, Ska2, Smc1a, Smc3, Spast, Spc24, Spc25, Spdl1, Stag1, Stag2, Sumo1, Taok1, Tuba1a, Tuba1b, Tuba1c, Tuba3a, Tuba4a, Tuba8, Tubal3, Tubb1, Tubb2a, Tubb2b, Tubb3, Tubb4a, Tubb4b, Tubb6, Uba52, Ubb, Ubc, Ube2c, Ube2d1, Ube2e1, Ube2i, Ube2s, Vps4a, Vrk1, Vrk2, Wapl, Xpo1, Zw10, Zwilch, Zwint